Target: CCT7
Organism: Homo sapiens
Evidence: text mining, prediction, high-throughput screens or automatic expansion of pathway diagrams; not curated as such by hand
Identifier: Q99832
Protein name: T-complex protein 1 subunit eta

Text-mined or predicted regulation:
E2F4 (Transcription factor E2F4) regulates transcription of CCT7 [ARACNe-GTEx, HTRIdb, PAZAR, DoRothEA confidence D; PMID 17531812]
FOS (Protein c-Fos) regulates transcription of CCT7 [PAZAR, DoRothEA confidence D; PMID 20139302]
Transcription factors without a cited paper, each regulates transcription of CCT7: CEBPZ, DEAF1, IRF3 [ReMap, DoRothEA confidence D]; E2F1, ETS1, HNF4A, STAT1, TFAP2C, VDR, ZNF263 [PAZAR, DoRothEA confidence D]; HSF1, TAF1 [ENCODE-proximal]; MYC [RegNetwork, TRED, DoRothEA confidence D]; SP2 [ENCODE-proximal, ReMap, DoRothEA confidence D]